Organism: Sphingomonas aerolata. Proteins placed by automatic annotation (unreviewed entries).

Sub-pathway: 1-deoxy-D-xylulose 5-phosphate from D-glyceraldehyde 3-phosphate and pyruvate
Step 1 of 1: 1-deoxy-D-xylulose-5-phosphate synthase (EC 2.2.1.7). Genes: dxs (C8J24_2687, A0A2T4YM48)
  D-glyceraldehyde 3-phosphate + pyruvate + H(+) = 1-deoxy-D-xylulose 5-phosphate + CO2 [RHEA:12605]

Pathway: 1-deoxy-D-xylulose 5-phosphate biosynthesis (metabolic intermediate biosynthesis) in Sphingomonas aerolata.
